Protoheme biosynthesis in Sulfitobacter alexandrii

Class: Porphyrin-containing compound metabolism. Proteins placed by automatic annotation (unreviewed entries).

Sub-pathway: protoheme from protoporphyrin-IX
Step 1 of 1: protoporphyrin ferrochelatase (EC 4.98.1.1); coproporphyrin ferrochelatase (EC 4.99.1.9). Genes: hemH (BOO69_18290, A0A1J0WLG8)
  heme b + 2 H(+) = protoporphyrin IX + Fe(2+) [RHEA:22584]
  Fe-coproporphyrin III + 2 H(+) = coproporphyrin III + Fe(2+) [RHEA:49572]
